Cobalamine/B12 biosynthesis in Lawsonibacter asaccharolyticus OA10

Genome GCF_022453915.1 (Clostridia); 17 of 24 orthologous groups present.

- CobF, Precorrin-2 methylase (COG2243; EC 2.1.1.130): L9O85_RS06745 (WP_108981278.1, 230 aa)
- CobJ, Precorrin-3B methylase (COG1010; EC 2.1.1.131): L9O85_RS06765 (WP_276852536.1, 242 aa)
- CobM, Precorrin-4 methylase (COG2875; EC 2.1.1.133;EC 2.1.1.271): L9O85_RS06755 (WP_301579988.1, 251 aa)
- CobK, Precorrin-6x reductase (COG2099; EC 1.3.1.54): L9O85_RS06770 (WP_050624695.1, 249 aa)
- CobL, Precorrin-6B methylase 1 (COG2241; EC 2.1.1.132): L9O85_RS06775 (WP_301579991.1, 404 aa)
- CobL, Precorrin-6B methylase 2 (COG2242; EC 2.1.1.132): L9O85_RS06775 (WP_301579991.1, 404 aa)
- CobH, Precorrin-8X methylmutase CbiC/CobH (COG2082; EC 5.4.99.61): L9O85_RS06780 (WP_050624697.1, 219 aa)
- CobB, Cobyrinic acid a,c-diamide synthase (COG1797; EC 6.3.5.9;EC6.3.5.11): L9O85_RS07300 (WP_301580064.1, 460 aa)
- BtuR, ATP:corrinoid adenosyltransferase (COG2109; EC 2.5.1.17): L9O85_RS02775 (WP_108979668.1, 169 aa)
- CobQ, Cobyric acid synthase (COG1492; EC 6.3.5.10): L9O85_RS07340 (WP_301580066.1, 487 aa)
- CbiB, Cobalamin biosynthesis protein CobD/CbiB (COG1270; EC 6.3.1.10): L9O85_RS07330 (WP_301580121.1, 301 aa)
- CobU, Adenosyl cobinamide kinase/adenosyl cobinamide phosphate guanylyltransferase (COG2087; EC 2.7.7.62;EC 2.7.1.156): L9O85_RS07310 (WP_256181475.1, 176 aa), L9O85_RS07320 (WP_108981221.1, 108 aa)
- CobS, Cobalamin synthase CobS (adenosylcobinamide-GDP ribazoletransferase) (COG0368; EC 2.7.8.26): L9O85_RS07315 (WP_256181476.1, 257 aa)
- CbiK, Cobalamin biosynthesis protein CbiK, Co2+ chelatase (COG4822; EC 4.99.1.3): L9O85_RS06735 (WP_301579986.1, 255 aa)
- CbiG, Cobalt-precorrin 5A hydrolase (COG2073; EC 3.7.1.12): L9O85_RS06760 (WP_301579989.1, 333 aa)
- CbiD, Cobalt-precorrin-5B methyltransferase (COG1903; EC 2.1.1.195): L9O85_RS06740 (WP_301579987.1, 384 aa)
- CobT, NaMN:DMB phosphoribosyltransferase (COG2038; EC 2.4.2.21): L9O85_RS07305 (WP_256181473.1, 355 aa)
Not found in this genome: CysG (COG0007), CobN (COG1429), CobT2 (COG4547), PduO (COG2096), CobY (COG2266), SirB (COG2138), CbiZ (COG1865)
